Organism: Rhodotorula toruloides. Proteins placed by automatic annotation (unreviewed entries).

Sub-pathway: 5-aminolevulinate from glycine
Step 1 of 1: 5-aminolevulinate synthase (EC 2.3.1.37). Genes: FGENESH: predicted gene_1.272 (BN2166_0002720, A0A0K3CB84)
  succinyl-CoA + glycine + H(+) = 5-aminolevulinate + CO2 + CoA [RHEA:12921]

Sub-pathway: coproporphyrinogen-III from 5-aminolevulinate
Step 1 of 4: porphobilinogen synthase (EC 4.2.1.24). Genes: FGENESH: predicted gene_3.570 (BN2166_0021190, A0A0K3CBJ4)
  2 5-aminolevulinate = porphobilinogen + 2 H2O + H(+) [RHEA:24064]
Step 4 of 4: uroporphyrinogen decarboxylase (EC 4.1.1.37). Genes: FGENESH: predicted gene_5.377 (BN2166_0028320, A0A0K3CIC7)
  uroporphyrinogen III + 4 H(+) = coproporphyrinogen III + 4 CO2 [RHEA:19865]
  uroporphyrinogen I + 4 H(+) = coproporphyrinogen I + 4 CO2 [RHEA:31239]

Sub-pathway: protoporphyrin-IX from protoporphyrinogen-IX
Step 1 of 1: protoporphyrinogen oxidase (EC 1.3.3.4). Genes: FGENESH: predicted gene_18.85 (BN2166_0074340, A0A0K3CRD9)
  protoporphyrinogen IX + 3 O2 = protoporphyrin IX + 3 H2O2 [RHEA:25576]

Not placed at a step:
Other members. Genes: FGENESH: predicted gene_5.396 (BN2166_0028510, A0A0K3CEL6), FGENESH: predicted gene_6.213 (BN2166_0032910, A0A0K3CFZ1)

Pathway: protoporphyrin-IX biosynthesis (porphyrin-containing compound metabolism) in Rhodotorula toruloides.
